Organism: Halopseudomonas litoralis. Proteins placed by automatic annotation (unreviewed entries).

Sub-pathway: GMP from XMP (L-Gln route)
Step 1 of 1: GMP synthase (glutamine-hydrolyzing) (EC 6.3.5.2). Genes: guaA (SAMN05216198_2603, A0A1H1UHM9)
  XMP + L-glutamine + ATP + H2O = GMP + L-glutamate + AMP + diphosphate + 2 H(+) [RHEA:11680]

Pathway: GMP biosynthesis (purine metabolism) in Halopseudomonas litoralis.
